# Benzoate degradation - Pseudodesulfovibrio profundus
KEGG pathway pprf00362
Organism: Pseudodesulfovibrio profundus (Prokaryotes > Bacteria > Thermodesulfobacteriota > Pseudodesulfovibrio)
Genes are placed on KEGG's reference pathway by orthology. The organism may not use every step.
Class: Metabolism > Xenobiotics biodegradation and metabolism

## Reactions
* 2-Hydroxymuconate <=> gamma-Oxalocrotonate (R03966, EC 5.3.2.6). Catalysed by 4-oxalocrotonate tautomerase: DPRO_2494, DPRO_3655.
